Organism: Cyprinus carpio. Proteins placed by automatic annotation (unreviewed entries).

Sub-pathway: CTP from UDP
Step 2 of 2: CTP synthase (glutamine hydrolyzing) (EC 6.3.4.2). Genes: ENSCCRG00010009947.1 (A0A8C1IV96), ENSCCRG00010011723.1 (A0A8C1J4X1), ENSCCRG00010014151.1 (A0A8C1JJN8), LOC122140635 (A0A8C1JM25)
  UTP + L-glutamine + ATP + H2O = CTP + L-glutamate + ADP + phosphate + 2 H(+) [RHEA:26426]

Pathway: CTP biosynthesis via de novo pathway (pyrimidine metabolism) in Cyprinus carpio.
